Organism: Candidatus Purcelliella pentastirinorum. Proteins placed by automatic annotation (unreviewed entries).

Member: D-glycero-beta-D-manno-heptose-7-phosphate kinase (EC 2.7.1.167); D-glycero-beta-D-manno-heptose 1-phosphate adenylyltransferase (EC 2.7.7.70). Genes: hldE (C9I82_239, A0A346DZQ1)
  D-glycero-beta-D-manno-heptose 7-phosphate + ATP = D-glycero-beta-D-manno-heptose 1,7-bisphosphate + ADP + H(+) [RHEA:27473]
  D-glycero-beta-D-manno-heptose 1-phosphate + ATP + H(+) = ADP-D-glycero-beta-D-manno-heptose + diphosphate [RHEA:27465]
Member: D-sedoheptulose-7-phosphate isomerase (EC 5.3.1.28). Genes: C9I82_224 (A0A346DZN7)
  2 D-sedoheptulose 7-phosphate = D-glycero-alpha-D-manno-heptose 7-phosphate + D-glycero-beta-D-manno-heptose 7-phosphate [RHEA:27489]

Pathway: LPS core biosynthesis (bacterial outer membrane biogenesis) in Candidatus Purcelliella pentastirinorum.
